Organism: Helianthus annuus
Source: MapMan bin assignment (PLAZA 5.0)

Genes assigned to this bin (1):
- HanXRQChr17g0555041

MapMan bin: RNA processing > RNA surveillance > exosome complex > associated co-factor activities > regulatory cofactor (RIPR)
Identifier: 16.4.1.2.8
Parent bin: RNA processing > RNA surveillance > exosome complex > associated co-factor activities
